Organism: Pseudomonas aeruginosa PAO1, genome GCF_000006765.1 (Gammaproteobacteria); 10 of 12 orthologous groups of one pathway present.

- CpaA, Flp/Tad pilus assembly peptidase CpaA/TadV (COG4960): PA4295 (NP_252985.1, 160 aa)
- CpaB, Flp/Tad pilus assembly protein CpaB/RcpC (COG3745): PA4305 (NP_252995.1, 303 aa)
- CpaC, Flp/Tad pilus assembly secretin CpaC/RcpA (COG4964): PA4304 (NP_252994.1, 416 aa)
- CpaE, Flp/Tad pilus assembly ATPase CpaE/TadZ, contains N-terminal REC/TadZ_N domain (COG4963): PA4303 (NP_252993.1, 394 aa)
- CpaF, Flp/Tad pilus assembly ATPase CpaF/TadA (COG4962): PA4302 (NP_252992.1, 421 aa)
- Flp, Flp/Tad pilus pilin protein Flp (COG3847): PA4306 (NP_252996.1, 72 aa)
- TadB, Flp/Tad pilus assembly platform protein TadB (COG4965): PA4301 (NP_252991.1, 294 aa)
- TadC, Flp/Tad pilus assembly platform protein TadC (COG2064): PA4300 (NP_252990.1, 303 aa)
- TadD, Flp/Tad pilus assembly pilotin TadD, contains TPR repeats (COG5010): PA4299 (NP_252989.1, 245 aa), PA4667 (NP_253356.1, 590 aa)
- TadE, Flp/Tad pilus assembly protein TadE/TadG (TadG includes C-terminal von Willebrand factor A (vWFA) domain) (COG4961): PA4294 (NP_252984.1, 168 aa)
Not found in this genome: RcpB (COG6008), TadF (COG6007)

Pathway or system: Flp/Tad pili.
